One subsystem of EMBL GEMs Paramesorhizobium deserti A 3 E, a genome-scale metabolic model of Paramesorhizobium deserti A 3 E: 4 reactions and 3 genes.
The model file names no subsystems; reactions are grouped by the subsystem or pathway that their identifiers have in BiGG, VMH, KEGG or MetaCyc, so a group may be only a fragment of its pathway.

reaction | equation | compartment | EC | gene rule | PMID
Adenylate kinase (d form) | DAMP + DATP <-> 2 DADP | cytosol | - | WP_068881774.1 | -
Adenylate kinase | CMP + CTP <-> 2 CDP | cytosol | - | WP_068881774.1 | -
Adenylate kinase | CTP + DCMP <-> CDP + DCDP | cytosol | - | WP_068881774.1 | -
Sulfate adenylyltransferase | ATP + H+ + Sulfate -> Adenosine 5'-phosphosulfate + Diphosphate | cytosol | 2.7.7.4 | WP_068884567.1 and WP_068884568.1 | -

Subsystem: Nucleotides